A KEGG organism pathway
Organism: Bombus huntii (Hunt bumble bee) (Eukaryotes > Animals > Insects > Hymenoptera)
The steps and any description are KEGG's general ones. This genome's genes are matched to them by orthology.

[Interactions and regulation (reference wiring, genes placed by orthology)]
- babo activates Smox.
- ADP activates Lkb1.
- Lkb1 activates AMPKalpha/alc and foxo by phosphorylation.
- AMPKalpha/alc activates foxo by phosphorylation.
- AMP activates Lkb1.
- Med activates Smox.
- bsk activates foxo by phosphorylation.
- nmo inhibits foxo by phosphorylation.
- InR-2/126866091 [INSR] activates chico.
- chico activates Pi3K92E/Pi3K21B.
- Pi3K92E/Pi3K21B activates Phosphatidylinositol-3,4,5-trisphosphate.
- Phosphatidylinositol-3,4,5-trisphosphate activates Pdk1.
- Pdk1 activates IKKbeta and Akt by phosphorylation.
- Akt activates IKKbeta by phosphorylation.
- Akt inhibits foxo by phosphorylation.
- IKKbeta inhibits foxo by phosphorylation.
- IKKbeta inhibits Pten.
- Pten inhibits Phosphatidylinositol-3,4,5-trisphosphate by dephosphorylation.
- homer indirectly activates Pi3K92E/Pi3K21B.
- 126869578 [CSNK1E] activates foxo by phosphorylation.
- 126874053 [P38] activates foxo by phosphorylation.
- 126870467 [CDK2] inhibits foxo by phosphorylation.
- Art1 activates foxo by methylation.
- Usp7 inhibits foxo.
- foxo induces expression of CycB3, CycD, CycG, 126869076 [CDKN1B], polo/SAK/126868656 [PLK2], 126863677 [GADD45], BNIP3, Atg12, Atg8a, Cat, Sod2, tefu, 126865137 [pckA] and 126866202 [FBXO25_32].
- Egfr activates drk.
- drk activates Sos.
- Sos activates Ras85D.
- Ras85D activates Raf.
- Raf activates Dsor1 by phosphorylation.
- Dsor1 activates rl by phosphorylation.
- rl inhibits foxo by phosphorylation.

[Genes]
- babo (126873472): TGF-beta receptor type-1-like isoform X1 [K04674; EC 2.7.11.30]
- Med (126869971): mothers against decapentaplegic homolog 4 isoform X1 [K04501]
- Smox (126869670): mothers against decapentaplegic homolog 3 [K23605]
- Lkb1 (126871447): serine/threonine-protein kinase STK11-like isoform X1 [K07298; EC 2.7.11.1]
- AMPKalpha (126873137): 5'-AMP-activated protein kinase catalytic subunit alpha-2 [K07198; EC 2.7.11.31]
- alc (126867529): 5'-AMP-activated protein kinase subunit beta-1 [K07199]
- nmo (126864649): serine/threonine-protein kinase NLK [K04468; EC 2.7.11.24]
- Skp2 (126871207): S-phase kinase-associated protein 2 isoform X1 [K03875]
- 126868179: histone acetyltransferase p300 isoform X1 [K04498; EC 2.3.1.48]
- Sirt1 (126867653): NAD-dependent protein deacetylase sirtuin-1 isoform X1 [K11411; EC 2.3.1.286]
- Usp7 (126864003): ubiquitin carboxyl-terminal hydrolase 7 isoform X1 [K11838; EC 3.4.19.12]
- bsk (126864378): uncharacterized protein LOC126864378 isoform X1 [K04440; EC 2.7.11.24]
- 126866091: insulin-like peptide receptor [K04527; EC 2.7.10.1]
- InR-2 (126868181): insulin-like peptide receptor isoform X1 [K04527; EC 2.7.10.1]
- chico (126872507): insulin receptor substrate 1-B isoform X1 [K16172]
- Pi3K92E (126863954): phosphatidylinositol 4,5-bisphosphate 3-kinase catalytic subunit delta isoform [K00922; EC 2.7.1.153]
- Pi3K21B (126869253): uncharacterized protein LOC126869253 isoform X1 [K02649]
- Pdk1 (126868462): 3-phosphoinositide-dependent protein kinase 1 isoform X1 [K06276; EC 2.7.11.1]
- IKKbeta (126868491): inhibitor of nuclear factor kappa-B kinase subunit beta-like [K07209; EC 2.7.11.10]
- Pten (126864383): phosphatidylinositol 3,4,5-trisphosphate 3-phosphatase and dual-specificity protein phosphatase PTEN isoform X1 [K01110; EC 3.1.3.16, 3.1.3.48, 3.1.3.67]
- Akt (126863483): RAC serine/threonine-protein kinase [K04456; EC 2.7.11.1]
- foxo (126866547): forkhead box protein O [K09408]
- homer (126868900): homer protein homolog 1 isoform X1 [K15010]
- 126869578: casein kinase I-like isoform X1 [K08960; EC 2.7.11.1]
- Egfr (126876531): epidermal growth factor receptor isoform X1 [K04361; EC 2.7.10.1]
- drk (126872790): growth factor receptor-bound protein 2 [K04364]
- Sos (126871322): protein son of sevenless isoform X1 [K03099]
- Ras85D (126868265): ras-like protein 1 [K07827]
- Raf (126865237): raf homolog serine/threonine-protein kinase Raf [K04365; EC 2.7.11.1]
- Dsor1 (126864174): dual specificity mitogen-activated protein kinase kinase dSOR1 [K04368; EC 2.7.12.2]
- rl (126864653): mitogen-activated protein kinase 1 [K04371; EC 2.7.11.24]
- 126874053: mitogen-activated protein kinase p38b-like isoform X1 [K04441; EC 2.7.11.24]
- 126870467: cyclin-dependent kinase 2-like isoform X1 [K02206; EC 2.7.11.22]
- Art1 (126872011): protein arginine N-methyltransferase 1 isoform X1 [K11434; EC 2.1.1.319]
- 126867486: fork head domain transcription factor slp1-like [K09385]
- CycB3 (126863817): G2/mitotic-specific cyclin-B3 [K21771]
- CycD (126873985): G1/S-specific cyclin-D2 [K10151]
- CycG (126875327): cyclin G [K10146]
- 126869076: uncharacterized protein LOC126869076 isoform X1 [K06624]
- polo (126864145): serine/threonine-protein kinase polo [K06631; EC 2.7.11.21]
- 126868656: serine/threonine-protein kinase PLK1-like isoform X1 [K08861; EC 2.7.11.21]
- SAK (126868283): serine/threonine-protein kinase PLK4 isoform X1 [K08863; EC 2.7.11.21]
- 126863677: uncharacterized protein LOC126863677 [K04402]
- BNIP3 (126870659): BCL2/adenovirus E1B 19 kDa protein-interacting protein 3 [K15464]
- Atg12 (126873244): autophagy protein 12-like [K08336]
- Atg8a (126872889): gamma-aminobutyric acid receptor-associated protein [K08341]
- Cat (126877300): catalase isoform X1 [K03781; EC 1.11.1.6]
- Sod2 (126863828): superoxide dismutase [Mn], mitochondrial [K04564; EC 1.15.1.1]
- tefu (126866921): serine-protein kinase ATM isoform X1 [K04728; EC 2.7.11.1]
- 126865137: phosphoenolpyruvate carboxykinase [GTP]-like [K01596; EC 4.1.1.32]
- 126866202: F-box only protein 32 isoform X1 [K10305]

The pathway described above: FoxO signaling pathway - Bombus huntii (Hunt bumble bee)
KEGG pathway bhun04068
Class: Environmental Information Processing > Signal transduction
